Organism: Utricularia gibba
Source: MapMan bin assignment (PLAZA 5.0)

Genes assigned to this bin (1):
- unitig_37.g12635

MapMan bin: Photosynthesis > calvin cycle > ribose 5-phosphate isomerase
Identifier: 1.2.9
Parent bin: Photosynthesis > calvin cycle
